Molybdopterin biosynthesis in Halovivax asiaticus JCM 14624

Class: Cofactor biosynthesis. Proteins placed by automatic annotation (unreviewed entries).

Member: GTP 3',8-cyclase (EC 4.1.99.22). Genes: moaA (C479_01676, M0BV57)
  GTP + AH2 + S-adenosyl-L-methionine = (8S)-3',8-cyclo-7,8-dihydroguanosine 5'-triphosphate + 5'-deoxyadenosine + L-methionine + A + H(+) [RHEA:49576]
Member: cyclic pyranopterin monophosphate synthase (EC 4.6.1.17). Genes: moaC (C479_13738, M0BC47)
  (8S)-3',8-cyclo-7,8-dihydroguanosine 5'-triphosphate = cyclic pyranopterin phosphate + diphosphate [RHEA:49580]
Other members. Genes: C479_01681 (M0BRH2), C479_01671 (M0BT18)
